Glycerolipid metabolism - Marinimicrobium sp. C6131
KEGG pathway mke00561
Organism: Marinimicrobium sp. C6131 (Prokaryotes > Bacteria > other Gammaproteobacteria > Marinimicrobium)
Genes are placed on KEGG's reference pathway by orthology. The organism may not use every step.
Class: Metabolism > Lipid metabolism

[Reactions]
- 1-Acyl-sn-glycerol 3-phosphate => Phosphatidate. Phosphatidate + CoA <=> 1-Acyl-sn-glycerol 3-phosphate + Acyl-CoA (R02241, EC 2.3.1.51). Catalysed by 1-acyl-sn-glycerol-3-phosphate acyltransferase: OOT55_13370.
- Glycerol => sn-Glycerol 3-phosphate. ATP + Glycerol <=> ADP + sn-Glycerol 3-phosphate (R00847, EC 2.7.1.30). Catalysed by glycerol kinase: glpK (OOT55_17520).
- 1,2-Diacyl-sn-glycerol => Phosphatidate. ATP + 1,2-Diacyl-sn-glycerol <=> ADP + Phosphatidate (R02240, EC 2.7.1.107). Catalysed by diacylglycerol kinase (ATP): OOT55_07405.
- D-Glycerate => 3-Phospho-D-glycerate. ATP + D-Glycerate <=> ADP + 3-Phospho-D-glycerate (R01514, EC 2.7.1.31). Catalysed by D-glycerate 3-kinase: OOT55_08825.
- Acyl-[acyl-carrier protein] => Acyl phosphate. Acyl-[acyl-carrier protein] + Orthophosphate <=> Acyl phosphate + Acyl-carrier protein (R12240, EC 2.3.1.274). Catalysed by phosphate acyltransferase: plsX (OOT55_05470).
